Yersinia pestis CO92: enzymatic reactions outside pathways, EC 3.4

Source: YPES214092Cyc

Reactions:
- 2 peptidoglycan dimer (S. aureus) + 3 H2O => H+ + a peptidoglycan with D,D cross-link (S. aureus) + 4 D-alanine + di-trans,octa-cis-undecaprenyl diphosphate (EC 3.4.16.4; RXN-11065)
   enzyme: D-alanyl-D-alanine carboxypeptidase fraction A, encoded by dacA (YPO2601)
   enzyme: D-alanyl-D-alanine carboxypeptidase, encoded by dacC (YPO1320)
   enzyme: D-alanyl-D-alanine carboxypeptidase/endopeptidase, encoded by dacB (YPO3506)
- H2O + a protein => a peptide + a peptide (EC 3.4.21.102; 3.4.21.102-RXN)
   enzyme: carboxy-terminal protease, encoded by prc (YPO1705)
- a peptide with an N-terminal L-proline + H2O => a peptide + L-proline (EC 3.4.11.5; 3.4.11.5-RXN)
   enzyme: proline iminopeptidase, encoded by pip (YPO1781)
- a peptide with an N-terminal L-methionine + H2O => L-methionine + a peptide (EC 3.4.11.18; 3.4.11.18-RXN)
   enzyme: methionine aminopeptidase, encoded by map (YPO3337), ampM (YPO1043)
- H2O + a protein => a peptide + a peptide (EC 3.4.23.49; 3.4.21.87-RXN)
   enzyme: outer membrane protease, encoded by pla2 (YPO1231)
   enzyme: protease, encoded by YPO3479, degQ (YPO3566), YPO2855
   enzyme: protease TldD, encoded by tldD (YPO3672)
   enzyme: periplasmic protease, encoded by sohB (YPO2216)
   enzyme: protease 4, encoded by sppA (YPO2162)
- H2O + a protein => a peptide + a peptide (EC 3.4.21.50; 3.4.21.50-RXN)
   enzyme: multifunctional acyl-CoA thioesterase I/protease I/lysophospholipase L1, encoded by tesA (YPO3080)
- a lipid II + H2O => a N-acetylglucosamine--N-acetylmuramyl-(tetrapeptide) pyrophosphoryl-undecaprenol + D-alanine (EC 3.4.16.4; 3.4.16.4-RXN)
   enzyme: D-alanyl-D-alanine carboxypeptidase fraction A, encoded by dacA (YPO2601)
   enzyme: D-alanyl-D-alanine carboxypeptidase, encoded by dacC (YPO1320)
   enzyme: D-alanyl-D-alanine carboxypeptidase/endopeptidase, encoded by dacB (YPO3506)
- H2O + a protein => a peptide + a peptide (EC 3.4.21.92; 3.4.21.92-RXN)
   enzyme: protease, encoded by degQ (YPO3566), YPO3479, YPO2855
   enzyme: protease TldD, encoded by tldD (YPO3672)
   enzyme: periplasmic protease, encoded by sohB (YPO2216)
   enzyme: protease 4, encoded by sppA (YPO2162)
   enzyme: ATP-dependent Clp protease proteolytic subunit, encoded by clpP (YPO3157)
- a protein + H2O => n peptide (EC 3.4.24.55; 3.4.24.55-RXN)
   enzyme: protease 4, encoded by sppA (YPO2162)
   enzyme: protease, encoded by degQ (YPO3566), YPO3479, YPO2855
   enzyme: protease TldD, encoded by tldD (YPO3672)
   enzyme: protease III, encoded by ptr (YPO1019)
   enzyme: periplasmic protease, encoded by sohB (YPO2216)
- a prolipoprotein + H2O => a lipoprotein + a cleaved lipoprotein signal peptide (EC 3.4.23.36; 3.4.23.36-RXN)
   enzyme: lipoprotein signal peptidase, encoded by lspA (YPO0476)
- H2O + a protein => a peptide + a peptide (EC 3.4.21.53; 3.4.21.53-RXN)
   enzyme: Lon protease, encoded by YPO1431
   enzyme: DNA-binding ATP-dependent protease La, encoded by lon (YPO3155)
- H2O + an oligopeptide => a peptide + a peptide (EC 3.4.24.70; 3.4.24.70-RXN)
   enzyme: oligopeptidase A, encoded by opdA (YPO3975)
- H2O + a protein => a peptide + a peptide (EC 3.4.24.11; 3.4.24.11-RXN)
   enzyme: endopeptidase, encoded by YPO1950
- H2O + a protein => a peptide + a peptide (EC 3.4.21; RXN0-5103)
   enzyme: intramembrane serine protease GlpG, encoded by glpG (YPO0121)
- H2O + a Glu-plasminogen => a plasmin + a peptide (EC 3.4.23.48; 3.4.23.48-RXN)
   enzyme: outer membrane protease, encoded by pla (YPPCP1.07)
- a [Cys-Gly]-S-conjugate + H2O => an L-cysteine-S-conjugate + glycine (EC 3.4.11.2; RXN-6642)
   enzyme: aminopeptidase, encoded by pepN (YPO1414)
- H2O + repressor LexA => cleaved repressor LexA (EC 3.4.21.88; 3.4.21.88-RXN)
   enzyme: LexA repressor, encoded by lexA (YPO0314)
- a peptide with a leader sequence + H2O => a peptide + a leader sequence (EC 3.4.21.89; 3.4.21.89-RXN)
   enzyme: signal peptidase I, encoded by lepB (YPO2717)
- a dipeptide with proline at the C-terminal + H2O => L-proline + a proteinogenic amino acid (EC 3.4.13.9; 3.4.13.9-RXN)
   enzyme: proline dipeptidase, encoded by pepQ (YPO3765)
- 4-hydroxy-2-nonenal-[Cys-Gly] conjugate + H2O => 4-hydroxy-2-nonenal-[L-Cys] conjugate + glycine (EC 3.4.11.2; RXN-13677)
   enzyme: aminopeptidase, encoded by pepN (YPO1414)
- H2O + a polypeptide => 2 polypeptide (EC 3.4.21; RXN0-3182)
   enzyme: serine endoprotease, encoded by gsrA (YPO3382), degS (YPO3568)
- a peptide + H2O => a proteinogenic amino acid + a peptide (EC 3.4.11.9; 3.4.11.9-RXN)
   enzyme: proline aminopeptidase P II, encoded by pepP (YPO0910)
- H2O + a type IV prepilin => a cleaved type IV prepilin + a peptide (EC 3.4.23.43; 3.4.23.43-RXN)
   enzyme: prepilin peptidase, encoded by YPO0806
   enzyme: prepilin peptidase dependent protein, encoded by YPO1017
- a tripeptide + H2O => a dipeptide + a proteinogenic amino acid (EC 3.4.11.4; 3.4.11.4-RXN)
   enzyme: peptidase T, encoded by YPO1009, pepT (YPO1631)
- a polypeptide + H2O => a polypeptide + an L-amino acid (EC 3.4.11.2; 3.4.11.2-RXN)
   enzyme: aminopeptidase, encoded by pepN (YPO1414)
- a peptide with N-terminal 5-oxo-L-proline + H2O => a peptide + 5-oxoproline (EC 3.4.19.3; PYROGLUTAMYL-PEPTIDASE-I-RXN)
   enzyme: pyrrolidone-carboxylate peptidase, encoded by pcp (YPO2703)
- 2 peptidoglycan dimer (E. faeciums) + 3 H2O => H+ + a peptidoglycan with D,D cross-link (E. faecium) + 4 D-alanine + di-trans,octa-cis-undecaprenyl diphosphate (EC 3.4.16.4; RXN-11351)
   enzyme: D-alanyl-D-alanine carboxypeptidase, encoded by dacC (YPO1320)
   enzyme: D-alanyl-D-alanine carboxypeptidase fraction A, encoded by dacA (YPO2601)
   enzyme: D-alanyl-D-alanine carboxypeptidase/endopeptidase, encoded by dacB (YPO3506)
- a protein + H2O => a proteinogenic amino acid + a peptide (EC 3.4.11.23; RXN0-5204)
   enzyme: aminopeptidase, encoded by pepB (YPO2889)
- an oligopeptide + H2O => a peptide + a peptide (EC 3.4.21.83; 3.4.21.83-RXN)
   enzyme: protease, encoded by degQ (YPO3566), YPO2855, YPO3479
   enzyme: periplasmic protease, encoded by sohB (YPO2216)
   enzyme: protease 4, encoded by sppA (YPO2162)
   enzyme: oligopeptidase B, encoded by ptrB (YPO1780)
   enzyme: protease TldD, encoded by tldD (YPO3672)
